# Axon guidance - Camelus ferus (Wild Bactrian camel)
KEGG pathway cfr04360
Organism: Camelus ferus (Wild Bactrian camel) (Eukaryotes > Animals > Mammals > Artiodactyla)
The steps and any description are KEGG's general ones. This genome's genes are matched to them by orthology.
Class: Organismal Systems > Development and regeneration

Interactions and regulation (reference wiring, genes placed by orthology):
* Key: -> activation, -| inhibition, => induced expression, =| repressed expression, --- binding, -+- dissociation, ..> indirect effect, -/- lost interaction, ... state change.
* NTNG1 --- LRRC4C
* NTN1 -> DCC; the complex of DCC + UNC5C group (UNC5C, UNC5A, UNC5B, UNC5D)
* DCC -> PLCG1/PLCG2
* DCC --- NCK1
* NCK1 --- PAK1 group (PAK1, PAK2, PAK3, PAK4, PAK5, PAK6)
* PLCG1/PLCG2 -> Calcium cation (indirect effect)
* Calcium cation -> PPP3CA group (PPP3CA, PPP3CB, PPP3CC, PPP3R2, PPP3R1)
* PPP3CA group -> NFATC2/NFATC3/NFATC4 (dephosphorylation)
* NTNG2 --- LRRC4
* FYN -> RAC1/RAC2/RAC3; CDC42
* FYN -| RHOA
* RHOA -> ROCK1/ROCK2
* CDC42 -> PAK1 group; ABLIM1/ABLIM3/ABLIM2
* RAC1/RAC2/RAC3 -> PAK1 group; ABLIM1/ABLIM3/ABLIM2
* SRC -> RAC1/RAC2/RAC3; CDC42
* RGMA -> NEO1
* NEO1 --- ARHGEF12
* SRC -> DCC; UNC5C group (phosphorylation)
* UNC5C group --- PTPN11/102505930 [PTPN11]
* ROCK1/ROCK2 -> MYL5 group (MYL5, MYL9, 102510666 [MYL12], 102511070 [MYL12]) (phosphorylation)
* EFNA2 group (EFNA2, EFNA5, EFNA4, EFNA3, EFNA1) -> RASA1; FYN; EPHA1 group (EPHA1, EPHA2, EPHA3, EPHA4, EPHA5, EPHA6, EPHA8, 102506314 [EPHA7])
* EPHA1 group -> ABL1; RASA1; NGEF
* NGEF -> RHOA
* NGEF -| RAC1/RAC2/RAC3; CDC42
* RASA1 -| HRAS/KRAS/NRAS
* HRAS/KRAS/NRAS -> MAPK1/MAPK3 (indirect effect)
* ABL1 -> ENAH
* EFNB3/EFNB1/EFNB2 -> NCK2; EPHB1 group (EPHB1, EPHB2, EPHB3, EPHB4, EPHB6)
* EFNB3/EFNB1/EFNB2 --- RGS3
* RGS3 -| GNAI3/GNAI1/GNAI2
* EPHB1 group -> ABL1; RASA1; NGEF
* CXCL12 -> CXCR4
* CXCR4 -> GNAI3/GNAI1/GNAI2
* SLIT1 -> ROBO2; ROBO1
* ROBO1 -> SRGAP1/SRGAP2/SRGAP3; the complex of NCK2 + PAK1 group
* the complex of NCK2 + PAK1 group -> RAC1/RAC2/RAC3
* SRGAP1/SRGAP2/SRGAP3 -| CDC42
* ROBO2 -> SRGAP1/SRGAP2/SRGAP3; the complex of NCK2 + PAK1 group
* SLIT2 -> ROBO2; ROBO1
* ROBO3 -| ROBO1
* ABL1 -> ENAH; ROBO2; ROBO1 (phosphorylation)
* PAK1 group --- NCK2
* SEMA3G group (SEMA3G, SEMA3A, SEMA3B, SEMA3D, SEMA3E, SEMA3F, SEMA3C) -> NRP1
* L1CAM -> NRP1
* FES -> PLXNA1 group (PLXNA1, PLXNA4, PLXNA3, PLXNA2); DPYSL2 (phosphorylation)
* PLXNA1 group -> RAC1/RAC2/RAC3
* PLXNA1 group --- RND1; NRP1
* PAK1 group -> LIMK1/LIMK2 (phosphorylation)
* LIMK1/LIMK2 -| CFL1/CFL2 (phosphorylation)
* RND1 -| RHOA
* FYN -> PLXNA1 group; CDK5 (phosphorylation)
* CDK5 -> DPYSL2 (phosphorylation)
* RHOD -| RND1
* RHOD --- PLXNA1 group
* GSK3B -> DPYSL2 (phosphorylation)
* SEMA4D group (SEMA4D, SEMA4G, SEMA4A, SEMA4F, SEMA4B, SEMA4C) -> PLXNB3/PLXNB1/PLXNB2
* PLXNB3/PLXNB1/PLXNB2 -| RAC1/RAC2/RAC3; RRAS
* PLXNB3/PLXNB1/PLXNB2 --- 102504138 [MET]; RND1; ARHGEF12
* RRAS -> RHOA
* RHOA -> RAF1 (indirect effect)
* ARHGEF12 -> RHOA
* RND1 -> RHOA
* SEMA7A -> PLXNC1; ITGB1
* SHH -> PTCH1; BOC
* PTCH1 -> SMO
* SMO -> PRKCA
* SMO -> Calcium cation (indirect effect)
* Calcium cation -> PRKCA
* PRKCA -> ILK (phosphorylation)
* BOC -> SMO
* SMO -> FYN/SRC (phosphorylation, indirect effect)
* WNT5A/WNT5B -> FZD3; RYK
* RYK -> Calcium cation (indirect effect)
* Calcium cation -> CAMK2B group (CAMK2B, CAMK2A, CAMK2D, CAMK2G)
* FZD3 -> Calcium cation (indirect effect)
* WNT4 -> FZD3
* FZD3 -> PIK3CD group (PIK3CD, PIK3CB, PIK3CA, PIK3R2, PIK3R1, 102505690 [PIK3R1_2_3]) (indirect effect)
* PIK3CD group -> PDPK1 (indirect effect)
* PDPK1 -> the complex of PRKCZ + PARD6B/PARD6G/PARD6A + 102507360 [PARD3] (indirect effect)
* the complex of PRKCZ + PARD6B/PARD6G/PARD6A + 102507360 [PARD3] -| GSK3B (phosphorylation)
* the complex of BMP7 + GDF7 -> the complex of BMPR1B + BMPR2
* the complex of BMPR1B + BMPR2 -> LIMK1
* LIMK1 -| CFL1/CFL2 (phosphorylation)
* TRPC1 group (TRPC1, TRPC3, TRPC4, TRPC5, TRPC6) -> BMPR2
* PPP3CA group -> SSH2/SSH1/SSH3
* SSH2/SSH1/SSH3 -> CFL1/CFL2 (dephosphorylation)
* 102507360 [PARD3] --- the complex of PRKCZ + PARD6B/PARD6G/PARD6A

Genes:
* WNT4 (102522577): protein Wnt-4 isoform X1 [K00408]
* WNT5A (102505627): LOW QUALITY PROTEIN: protein Wnt-5a [K00444]
* WNT5B (102515730): protein Wnt-5b [K00444]
* PIK3CD (102518643): LOW QUALITY PROTEIN: phosphatidylinositol 4,5-bisphosphate 3-kinase catalytic subunit delta isoform [K00922; EC 2.7.1.153]
* PIK3CB (102519994): phosphatidylinositol 4,5-bisphosphate 3-kinase catalytic subunit beta isoform [K00922; EC 2.7.1.153]
* PIK3CA (102523502): phosphatidylinositol 4,5-bisphosphate 3-kinase catalytic subunit alpha isoform [K00922; EC 2.7.1.153]
* PLCG1 (102524452): 1-phosphatidylinositol 4,5-bisphosphate phosphodiesterase gamma-1 isoform X1 [K01116; EC 3.1.4.11]
* CDK5 (102522591): cyclin-dependent-like kinase 5 [K02090; EC 2.7.11.22]
* FZD3 (102507159): frizzled-3 [K02329]
* 102505690: phosphoinositide-3-kinase regulatory subunit alpha/beta/delta [K02649]
* PIK3R2 (102513205): phosphatidylinositol 3-kinase regulatory subunit beta isoform X1 [K02649]
* PIK3R1 (102520923): phosphatidylinositol 3-kinase regulatory subunit alpha isoform X2 [K02649]
* PRKCA (102507832): protein kinase C alpha type isoform X1 [K02677; EC 2.7.11.13]
* HRAS (102524334): GTPase HRas isoform X1 [K02833]
* GSK3B (102504696): glycogen synthase kinase-3 beta isoform X1 [K03083; EC 2.7.11.26]
* CXCR4 (102513077): C-X-C chemokine receptor type 4 [K04189]
* 102507360: partitioning defective protein 3 [K04237]
* PPP3CA (102505131): serine/threonine-protein phosphatase 2B catalytic subunit alpha isoform isoform X1 [K04348; EC 3.1.3.16]
* PPP3CB (102513924): serine/threonine-protein phosphatase 2B catalytic subunit beta isoform isoform X1 [K04348; EC 3.1.3.16]
* PPP3CC (102515660): serine/threonine-protein phosphatase 2B catalytic subunit gamma isoform isoform X1 [K04348; EC 3.1.3.16]
* RASA1 (102506564): ras GTPase-activating protein 1 [K04352]
* RAF1 (102517521): RAF proto-oncogene serine/threonine-protein kinase isoform X1 [K04366; EC 2.7.11.1]
* MAPK1 (102517586): mitogen-activated protein kinase 1 [K04371; EC 2.7.11.24]
* MAPK3 (102521659): mitogen-activated protein kinase 3 [K04371; EC 2.7.11.24]
* RAC1 (102516893): ras-related C3 botulinum toxin substrate 1 isoform X1 [K04392]
* CDC42 (102514486): cell division control protein 42 homolog isoform X1 [K04393]
* PAK1 (102514942): serine/threonine-protein kinase PAK 1 [K04409; EC 2.7.11.1]
* PAK2 (102504877): serine/threonine-protein kinase PAK 2 [K04410; EC 2.7.11.1]
* RHOA (102507993): transforming protein RhoA [K04513]
* ROCK1 (102520724): rho-associated protein kinase 1 isoform X1 [K04514; EC 2.7.11.39]
* CAMK2B (102506589): calcium/calmodulin-dependent protein kinase type II subunit beta isoform X1 [K04515; EC 2.7.11.17]
* CAMK2A (102512557): calcium/calmodulin-dependent protein kinase type II subunit alpha isoform X1 [K04515; EC 2.7.11.17]
* CAMK2D (102521522): calcium/calmodulin-dependent protein kinase type II subunit delta isoform X1 [K04515; EC 2.7.11.17]
* CAMK2G (102522167): calcium/calmodulin-dependent protein kinase type II subunit gamma isoform X1 [K04515; EC 2.7.11.17]
* GNAI3 (102504487): guanine nucleotide-binding protein G(i) subunit alpha [K04630]
* GNAI1 (102518290): guanine nucleotide-binding protein G(i) subunit alpha-1 isoform X1 [K04630]
* GNAI2 (102522331): guanine nucleotide-binding protein G(i) subunit alpha-2 [K04630]
* BMPR2 (102504117): bone morphogenetic protein receptor type-2 isoform X1 [K04671; EC 2.7.11.30]
* TRPC1 (102510957): short transient receptor potential channel 1 isoform X1 [K04964]
* TRPC3 (102513654): short transient receptor potential channel 3 isoform X1 [K04966]
* TRPC4 (102512848): transient receptor potential cation channel subfamily C member 4 [K04967]
* TRPC5 (102522361): transient receptor potential cation channel subfamily C member 5 [K04968]
* TRPC6 (102512774): transient receptor potential cation channel subfamily C member 6 [K04969]
* 102504138: hepatocyte growth factor receptor isoform X3 [K05099; EC 2.7.10.1]
* EPHA1 (102509836): ephrin type-A receptor 1 [K05102; EC 2.7.10.1]
* EPHA2 (102516972): LOW QUALITY PROTEIN: ephrin type-A receptor 2 [K05103; EC 2.7.10.1]
* EPHA3 (102513113): ephrin type-A receptor 3 isoform X1 [K05104; EC 2.7.10.1]
* EPHA4 (102505036): ephrin type-A receptor 4 isoform X1 [K05105; EC 2.7.10.1]
* EPHA5 (102507806): ephrin type-A receptor 5 isoform X1 [K05106; EC 2.7.10.1]
* EPHA6 (102508151): ephrin type-A receptor 6 isoform X1 [K05107; EC 2.7.10.1]
* 102506314: ephrin type-A receptor 7 isoform X1 [K05108; EC 2.7.10.1]
* EPHA8 (102518607): ephrin type-A receptor 8 [K05109; EC 2.7.10.1]
* EPHB1 (102511959): ephrin type-B receptor 1 isoform X3 [K05110; EC 2.7.10.1]
* EPHB2 (102517534): ephrin type-B receptor 2 isoform X1 [K05111; EC 2.7.10.1]
* EPHB3 (102520835): ephrin type-B receptor 3 isoform X1 [K05112; EC 2.7.10.1]
* EPHB4 (102507927): ephrin type-B receptor 4 isoform X2 [K05113; EC 2.7.10.1]
* EPHB6 (102507010): ephrin type-B receptor 6 isoform X1 [K05114; EC 2.7.10.1]
* RYK (102514208): tyrosine-protein kinase RYK isoform X1 [K05128; EC 2.7.10.1]
* EFNA2 (102508911): ephrin-A2 [K05462]
* EFNA5 (102512968): ephrin-A5 isoform X3 [K05462]
* EFNA4 (102513473): ephrin-A4 isoform X1 [K05462]
* EFNA3 (102513707): ephrin-A3 isoform X1 [K05462]
* EFNA1 (102519497): ephrin-A1 isoform X1 [K05462]
* EFNB3 (102503797): ephrin-B3 [K05463]
* EFNB1 (102505246): ephrin-B1 [K05463]
* EFNB2 (102506211): ephrin-B2 [K05463]
* FYN (102506492): tyrosine-protein kinase Fyn isoform X1 [K05703; EC 2.7.10.2]
* SRC (102520048): proto-oncogene tyrosine-protein kinase Src isoform X1 [K05704; EC 2.7.10.2]
* ITGB1 (102509512): integrin beta-1 isoform X1 [K05719]
* PAK3 (102517603): serine/threonine-protein kinase PAK 3 isoform X1 [K05733; EC 2.7.11.1]
* PAK4 (102522034): serine/threonine-protein kinase PAK 4 [K05734; EC 2.7.11.1]
* PAK6 (102521615): serine/threonine-protein kinase PAK 6 isoform X1 [K05735; EC 2.7.11.1]
* PAK5 (102512936): serine/threonine-protein kinase PAK 5 [K05736; EC 2.7.11.1]
* LIMK1 (102514976): LIM domain kinase 1 isoform X1 [K05743; EC 2.7.11.1]
* LIMK2 (102512622): LIM domain kinase 2 isoform X2 [K05744; EC 2.7.11.1]
* ENAH (102510942): enabled [K05746]
* CFL1 (102513237): cofilin-1 [K05765]
* CFL2 (102518448): cofilin-2 isoform X2 [K05765]
* SSH2 (102507964): protein phosphatase Slingshot homolog 2 isoform X3 [K05766; EC 3.1.3.16, 3.1.3.48]
* SSH1 (102515892): LOW QUALITY PROTEIN: protein phosphatase Slingshot homolog 1 [K05766; EC 3.1.3.16, 3.1.3.48]
* SSH3 (102522631): protein phosphatase Slingshot homolog 3 isoform X1 [K05766; EC 3.1.3.16, 3.1.3.48]
* PLCG2 (102514470): 1-phosphatidylinositol 4,5-bisphosphate phosphodiesterase gamma-2 isoform X1 [K05859; EC 3.1.4.11]
* PARD6B (102520792): partitioning defective 6 homolog beta [K06093]
* PARD6G (102522569): partitioning defective 6 homolog gamma isoform X1 [K06093]
* PARD6A (102524518): partitioning defective 6 homolog alpha isoform X1 [K06093]
* PTCH1 (102517641): protein patched homolog 1 isoform X1 [K06225]
* SMO (102507611): smoothened homolog isoform X1 [K06226]
* PPP3R2 (106729683): calcineurin subunit B type 2 [K06268]
* PPP3R1 (116669020): calcineurin subunit B type 1 [K06268]
* ILK (102511818): integrin-linked protein kinase isoform X1 [K06272; EC 2.7.11.1]
* PDPK1 (102504617): 3-phosphoinositide-dependent protein kinase 1 isoform X1 [K06276; EC 2.7.11.1]
* SEMA4D (102508659): semaphorin-4D isoform X1 [K06521]
* SEMA4G (102509170): semaphorin-4G isoform X1 [K06521]
* SEMA4A (102513291): semaphorin-4A isoform X1 [K06521]
* SEMA4F (102519580): semaphorin-4F isoform X1 [K06521]
* SEMA4B (102522356): semaphorin-4B [K06521]
* SEMA4C (102524493): LOW QUALITY PROTEIN: semaphorin-4C [K06521]
* SEMA7A (102516948): semaphorin-7A [K06529]
* L1CAM (102514839): neural cell adhesion molecule L1 isoform X1 [K06550]
* PLXNC1 (102520501): LOW QUALITY PROTEIN: plexin-C1 [K06572]
* ABL1 (102519310): tyrosine-protein kinase ABL1 isoform X2 [K06619; EC 2.7.10.2]
* NRP1 (102507538): neuropilin-1 isoform X1 [K06724]
* ROBO1 (102510883): roundabout, axon guidance receptor 1 [K06753]
* ROBO2 (102512922): roundabout homolog 2 isoform X1 [K06754]
* ROBO3 (102515369): roundabout, axon guidance receptor 3 [K06755]
* DCC (102508122): netrin receptor DCC [K06765]
* NEO1 (102524431): neogenin isoform X4 [K06766]
* PLXNA1 (102511999): plexin A [K06820]
* PLXNA4 (102519962): plexin A [K06820]
* PLXNA3 (102521835): plexin A [K06820]
* PLXNA2 (102524422): plexin A [K06820]
* PLXNB3 (102513849): plexin B [K06821]
* PLXNB1 (102516124): plexin B [K06821]
* PLXNB2 (102517102): plexin B [K06821]
* SLIT1 (102518760): slit 1 [K06838]
* SLIT2 (102516198): slit 2 [K06839]
* SEMA3G (102515658): semaphorin 3 [K06840]
* SEMA3A (102517562): semaphorin 3 [K06840]
* SEMA3B (102518872): semaphorin 3 [K06840]
* SEMA3D (102519653): semaphorin 3 [K06840]
* SEMA3E (102521819): semaphorin 3 [K06840]
* SEMA3F (102523098): semaphorin 3 [K06840]
* SEMA3C (102524279): semaphorin 3 [K06840]
* SEMA5A (102511707): semaphorin 5 [K06841]
* SEMA5B (102518956): semaphorin 5 [K06841]
* SEMA6D (102504707): semaphorin 6 [K06842]
* SEMA6A (102510280): semaphorin 6 [K06842]
* SEMA6C (102521417): semaphorin 6 [K06842]
* SEMA6B (102522027): semaphorin 6 [K06842]
* NTN1 (106728709): netrin 1 [K06843]
* NTN3 (102524600): netrin 3 [K06844]
* NTN4 (102507889): netrin 4 [K06845]
* 102505930: tyrosine-protein phosphatase non-receptor type 11-like isoform X1 [K07293; EC 3.1.3.48]
* PTPN11 (102523889): tyrosine-protein phosphatase non-receptor type 11 isoform X1 [K07293; EC 3.1.3.48]
* NCK1 (102516504): cytoplasmic protein NCK1 isoform X1 [K07365]
* ABLIM1 (102507530): actin-binding LIM protein [K07520]
* ABLIM3 (102513050): actin-binding LIM protein [K07520]
* ABLIM2 (102516901): actin-binding LIM protein [K07520]
* UNC5C (102511120): netrin receptor unc-5 [K07521]
* UNC5A (102511472): netrin receptor unc-5 [K07521]
* UNC5B (102518357): netrin receptor unc-5 [K07521]
* UNC5D (102522140): netrin receptor unc-5 [K07521]
* NTNG1 (102517194): netrin-G1 isoform X1 [K07522]
* LRRC4C (106728973): LOW QUALITY PROTEIN: leucine-rich repeat-containing protein 4C [K07523]
* RGS3 (102516011): regulator of G-protein signalling 3 [K07524]
* NGEF (102524383): neuronal guanine nucleotide exchange factor [K07525]
* SRGAP1 (102515732): SLIT-ROBO Rho GTPase activating protein [K07526]
* SRGAP2 (102519476): SLIT-ROBO Rho GTPase activating protein [K07526]
* SRGAP3 (102520217): SLIT-ROBO Rho GTPase activating protein [K07526]
* FES (102512414): tyrosine-protein kinase Fes\/Fps isoform X1 [K07527; EC 2.7.10.2]
* DPYSL2 (102515407): dihydropyrimidinase-related protein 2 [K07528]
* RHOD (102523811): Ras homolog gene family, member D [K07530]
* RND1 (102520654): Rho family GTPase 1 [K07531]
* ARHGEF12 (102524302): rho guanine nucleotide exchange factor 12 isoform X1 [K07532]
* KRAS (102516372): GTPase KRas isoform X1 [K07827]
* NRAS (102509562): GTPase NRas [K07828]
* RRAS (102517735): ras-related protein R-Ras [K07829]
* RAC2 (102519112): ras-related C3 botulinum toxin substrate 2 isoform X1 [K07860]
* RAC3 (102508710): ras-related C3 botulinum toxin substrate 3 isoform X1 [K07861]
* CXCL12 (102515651): stromal cell-derived factor 1 isoform X1 [K10031]
* SHH (102522058): sonic hedgehog protein [K11988]
* MYL5 (102509719): myosin light chain 5 [K12753]
* MYL9 (102517225): myosin regulatory light polypeptide 9 [K12755]
* 102510666: myosin regulatory light chain 12B [K12757]
* 102511070: myosin regulatory light polypeptide 9 isoform X1 [K12757]
* BMPR1B (102511519): bone morphogenetic protein receptor type-1B isoform X1 [K13578; EC 2.7.11.30]
* LRRC4 (102504768): leucine-rich repeat-containing protein 4 [K16351]
* NTNG2 (102510137): netrin-G2 isoform X1 [K16359]
* BMP7 (102518616): bone morphogenetic protein 7 isoform X2 [K16621]
* NFATC2 (102521501): nuclear factor of activated T-cells, cytoplasmic 2 isoform X1 [K17332]
* NFATC3 (102514634): nuclear factor of activated T-cells, cytoplasmic 3 isoform X1 [K17333]
* NFATC4 (102506833): nuclear factor of activated T-cells, cytoplasmic 4 [K17334]
* ROCK2 (102512572): rho-associated protein kinase 2 isoform X1 [K17388; EC 2.7.11.39]
* PRKCZ (102509870): protein kinase C zeta type isoform X1 [K18952; EC 2.7.11.13]
* NCK2 (102509285): cytoplasmic protein NCK2 [K19862]
* GDF7 (102521145): growth/differentiation factor 7 [K20013]
* BOC (102504695): brother of CDO [K20020]
* RGMA (102508593): repulsive guidance molecule A [K23096]
